# Protein biosynthesis > translation elongation > eEF2 mRNA-translocation factor activity > regulatory eEF2 diphthamide-modification > diphthamide biosynthesis chaperone (DPH3)

Organism: Selaginella moellendorffii
Source: MapMan bin assignment (PLAZA 5.0)

Genes assigned to this bin (1):
- SMO169G0006

Identifier: 17.5.2.2.3
Parent bin: Protein biosynthesis > translation elongation > eEF2 mRNA-translocation factor activity > regulatory eEF2 diphthamide-modification
